Organism: Agarivorans albus MKT 106. Proteins placed by automatic annotation (unreviewed entries).

Member: ribonucleoside-diphosphate reductase (EC 1.17.4.1). Genes: AALB_2038 (R9PL27)
  a 2'-deoxyribonucleoside 5'-diphosphate + [thioredoxin]-disulfide + H2O = a ribonucleoside 5'-diphosphate + [thioredoxin]-dithiol [RHEA:23252]
Other members. Genes: AALB_2039 (R9PKQ5)

Pathway: DNA replication (genetic information processing) in Agarivorans albus MKT 106.
